Path2Models BMID000000140944: Glucosinolate biosynthesis
Organism: Giardia intestinalis (strain ATCC 50803 / WB clone C6)
3 reactions and 1 gene.
The model assigns no subsystems; reactions are grouped by the KEGG pathway of their KEGG reaction, so a group may be only a fragment of its pathway. Arrows are two-way because the pipeline did not curate directions.

reaction | equation | compartment | EC | gene rule | PMID
L-Valine:2-oxoglutarate aminotransferase | 3-methyl-2-oxobutanoate + L-glutamate ⇌ L-valine zwitterion + 2-oxoglutarate | intracellular | 2.6.1.42, 2.6.1.6 | GL50803_6184 | -
L-Isoleucine:2-oxoglutarate aminotransferase | 2-oxoglutarate + L-isoleucine zwitterion ⇌ (S)-3-methyl-2-oxovalerate + L-glutamate | intracellular | 2.6.1.42, 2.6.1.67 | GL50803_6184 | -
L-Leucine:2-oxoglutarate aminotransferase | 4-methyl-2-oxopentanoate + L-glutamate ⇌ L-leucine zwitterion + 2-oxoglutarate | intracellular | 2.6.1.42, 2.6.1.6, 2.6.1.67 | GL50803_6184 | -